MapMan bin: Protein biosynthesis > ribosome biogenesis > rRNA biosynthesis > post-transcriptional rRNA modification > methylation
Species: Solanum lycopersicum
Database: MapMan bin assignment (MapMan store resource 539)
Identifier: 17.1.1.2.1
Parent bin: Protein biosynthesis > ribosome biogenesis > rRNA biosynthesis > post-transcriptional rRNA modification
Child terms with annotated genes: Protein biosynthesis > ribosome biogenesis > rRNA biosynthesis > post-transcriptional rRNA modification > methylation > rRNA adenosine dimethylase (DIM1A) (1); Protein biosynthesis > ribosome biogenesis > rRNA biosynthesis > post-transcriptional rRNA modification > methylation > rRNA adenosine dimethylase (DIM1B) (1); Protein biosynthesis > ribosome biogenesis > rRNA biosynthesis > post-transcriptional rRNA modification > methylation > rRNA adenosine dimethylase (PFC) (1); Protein biosynthesis > ribosome biogenesis > rRNA biosynthesis > post-transcriptional rRNA modification > methylation > rRNA guanosine methyltransferase (RID2/Bud23/WBSCR22) (1); Protein biosynthesis > ribosome biogenesis > rRNA biosynthesis > post-transcriptional rRNA modification > methylation > C/D small nucleolar ribonucleoprotein (snoRNP) rRNA methylation complex (6)

Protein biosynthesis > ribosome biogenesis > rRNA biosynthesis > post-transcriptional rRNA modification > methylation > rRNA adenosine dimethylase (DIM1A) (1):
LOC101247757

Protein biosynthesis > ribosome biogenesis > rRNA biosynthesis > post-transcriptional rRNA modification > methylation > rRNA adenosine dimethylase (DIM1B) (1):
LOC101260604

Protein biosynthesis > ribosome biogenesis > rRNA biosynthesis > post-transcriptional rRNA modification > methylation > rRNA adenosine dimethylase (PFC) (1):
- LOC101258502 (ribosomal RNA small subunit methyltransferase, chloroplastic)

Protein biosynthesis > ribosome biogenesis > rRNA biosynthesis > post-transcriptional rRNA modification > methylation > rRNA guanosine methyltransferase (RID2/Bud23/WBSCR22) (1):
LOC101247928

Protein biosynthesis > ribosome biogenesis > rRNA biosynthesis > post-transcriptional rRNA modification > methylation > C/D small nucleolar ribonucleoprotein (snoRNP) rRNA methylation complex (6):
- LOC101250547 (nucleolar protein 56)
- LOC101263757 (MAR-binding protein)
- LOC101261490 (rRNA 2'-O-methyltransferase fibrillarin 2-like)
- LOC101255995 (probable nucleolar protein 5-2)
- Solyc09g011420
- LOC101251819 (uncharacterized LOC101251819)
